7,8-dihydroneopterin triphosphate biosynthesis in Modicisalibacter muralis

Class: Cofactor biosynthesis. Proteins placed by automatic annotation (unreviewed entries).

Sub-pathway: 7,8-dihydroneopterin triphosphate from GTP
Step 1 of 1: GTP cyclohydrolase I (EC 3.5.4.16). Genes: folE (SAMN05661010_02492, A0A1G9MS76)
  GTP + H2O = 7,8-dihydroneopterin 3'-triphosphate + formate + H(+) [RHEA:17473]
